Myo-inositol biosynthesis in Propithecus coquereli

Class: Polyol metabolism. Proteins placed by automatic annotation (unreviewed entries).

Sub-pathway: myo-inositol from D-glucose 6-phosphate
Step 1 of 2: inositol-3-phosphate synthase (EC 5.5.1.4). Genes: ENSPCOG00000023528.1 (A0A2K6G9B4)
  D-glucose 6-phosphate = 1D-myo-inositol 3-phosphate [RHEA:10716]
Step 2 of 2: inositol-phosphate phosphatase (EC 3.1.3.25). Genes: ENSPCOG00000013288.1 (A0A2K6ET98)
  a myo-inositol phosphate + H2O = myo-inositol + phosphate [RHEA:24056]
  glycerol 2-phosphate + H2O = glycerol + phosphate [RHEA:13105]
  1D-myo-inositol 4-phosphate + H2O = myo-inositol + phosphate [RHEA:30735]
  1D-myo-inositol 2-phosphate + H2O = myo-inositol + phosphate [RHEA:44152]
  adenosine 2'-phosphate + H2O = adenosine + phosphate [RHEA:37343]
  1D-myo-inositol 3-phosphate + H2O = myo-inositol + phosphate [RHEA:30739]
  1D-myo-inositol 1-phosphate + H2O = myo-inositol + phosphate [RHEA:27670]
  1D-myo-inositol 5-phosphate + H2O = myo-inositol + phosphate [RHEA:44156]
  1D-myo-inositol 6-phosphate + H2O = myo-inositol + phosphate [RHEA:44160]
  alpha-D-glucose 1-phosphate + H2O = D-glucose + phosphate [RHEA:19933]
Step 2 of 2: inositol-phosphate phosphatase (EC 3.1.3.25). Genes: IMPA1 (A0A2K6FBX1)
  a myo-inositol phosphate + H2O = myo-inositol + phosphate [RHEA:24056]
  alpha-D-glucose 1-phosphate + H2O = D-glucose + phosphate [RHEA:19933]
  1D-myo-inositol 6-phosphate + H2O = myo-inositol + phosphate [RHEA:44160]
  glycerol 2-phosphate + H2O = glycerol + phosphate [RHEA:13105]
  adenosine 2'-phosphate + H2O = adenosine + phosphate [RHEA:37343]
  1D-myo-inositol 5-phosphate + H2O = myo-inositol + phosphate [RHEA:44156]
  1D-myo-inositol 1-phosphate + H2O = myo-inositol + phosphate [RHEA:27670]
  1D-myo-inositol 4-phosphate + H2O = myo-inositol + phosphate [RHEA:30735]
  1D-myo-inositol 3-phosphate + H2O = myo-inositol + phosphate [RHEA:30739]
  1D-myo-inositol 2-phosphate + H2O = myo-inositol + phosphate [RHEA:44152]
